Pathway: Protein export - Vibrio neptunius
KEGG pathway vnp03060
Organism: Vibrio neptunius (Prokaryotes > Bacteria > other Gammaproteobacteria > Vibrio)
Projected from a reference pathway through KEGG orthologs, so not all of it need apply to this organism.
Only part of this genome's gene assignments is listed here.
Class: Genetic Information Processing > Folding, sorting and degradation

## Genes
* ffs (KW548_13310): signal recognition particle 4.5S RNA [K01983]
* secB (KW548_00875): preprotein translocase subunit SecB [K03071]
* secD (KW548_15255): preprotein translocase subunit SecD [K03072]
* secD (KW548_17445): preprotein translocase subunit SecD [K03072]
* secE (KW548_00715): preprotein translocase subunit SecE [K03073]
* secF (KW548_15250): preprotein translocase subunit SecF [K03074]
* secG (KW548_04740): preprotein translocase subunit SecG [K03075]
* secY (KW548_03570): preprotein translocase subunit SecY [K03076]
* lepB (KW548_15985): signal peptidase I [K03100; EC 3.4.21.89]
* lspA (KW548_15660): signal peptidase II [K03101; EC 3.4.23.36]
* ffh (KW548_04305): signal recognition particle protein [K03106; EC 3.6.5.4]
* ftsY (KW548_02830): fused signal recognition particle receptor [K03110]
* tatB (KW548_02325): sec-independent protein translocase protein TatB [K03117]
* tatC (KW548_02330): sec-independent protein translocase protein TatC [K03118]
* yajC (KW548_15260): preprotein translocase subunit YajC [K03210]
